A KEGG organism pathway
Organism: Dyella jiangningensis (Prokaryotes > Bacteria > other Gammaproteobacteria > Dyella)
Genes are placed on KEGG's reference pathway by orthology. The organism may not use every step.

Genes:
  CH75_02765: flagellar motor protein MotB [K02557]
  CH75_02770: flagellar motor protein MotA [K02556]
  CH75_15105: flagellar motor protein MotD [K02557]
  motC (CH75_15110): flagellar motor protein [K02556]
  fliA (CH75_15130): flagellar biosynthesis sigma factor [K02405]
  CH75_15145: flagellar biosynthesis protein FlhA [K02400]
  CH75_15150: flagellar biosynthesis protein FlhB [K02401]
  CH75_15155: flagellar biosynthesis protein FliR [K02421]
  CH75_15160: flagellar biosynthetic protein FliQ [K02420]
  CH75_15170: flagellar biosynthesis protein flip [K02419]
  CH75_15175: flagellar biosynthesis protein FliO [K02418]
  CH75_15180: flagellar motor switch protein FliN [K02417]
  CH75_15185: flagellar motor switch protein FliM [K02416]
  CH75_15190: flagellar basal body protein FliL [K02415]
  CH75_15195: hypothetical protein [K02414]
  CH75_15200: flagellar export protein FliJ [K02413]
  fliI (CH75_15205): ATP synthase [K02412; EC 7.4.2.8]
  CH75_15210: flagellar assembly protein FliH [K02411]
  CH75_15215: flagellar motor switch protein FliG [K02410]
  CH75_15220: flagellar M-ring protein FliF [K02409]
  CH75_15225: flagellar hook-basal body protein FliE [K02408]
  CH75_15230: Fis family transcriptional regulator [K10941]
  CH75_15240: hypothetical protein [K02423]
  CH75_15245: flagellar biosynthesis protein FliS [K02422]
  CH75_15250: flagellar capping protein [K02407]
  CH75_15255: flagellin [K02406]
  CH75_15260: flagellar hook protein [K02397]
  CH75_15265: flagellar hook protein FlgK [K02396]
  CH75_15270: flagellar rod assembly protein FlgJ [K02395]
  CH75_15275: flagellar P-ring protein FlgI [K02394]
  flgH (CH75_15280): flagellar basal body L-ring protein [K02393]
  flgG (CH75_15285): flagellar basal body rod protein FlgG [K02392]
  CH75_15290: flagellar basal body rod protein FlgF [K02391]
  CH75_15295: flagellar hook protein FlgE [K02390]
  flgD (CH75_15300): flagellar basal body rod modification protein [K02389]
  CH75_15305: flagellar basal body rod protein FlgC [K02388]
  flgB (CH75_15310): flagellar basal body rod protein FlgB [K02387]
  CH75_15325: flagellar basal body P-ring biosynthesis protein FlgA [K02386]
  CH75_15330: flagellar biosynthesis anti-sigma factor FlgM [K02398]
  CH75_15335: flagellar biosynthesis protein FlgN [K02399]
  CH75_15560: RNA polymerase subunit sigma-54 [K03092]
  CH75_19640: RNA polymerase subunit sigma-70 [K03086]

Name of this pathway: Flagellar assembly - Dyella jiangningensis
KEGG pathway dji02040
Class: Cellular Processes > Cell motility

Related pathways:
  Bacterial chemotaxis; Bacterial secretion system
